PILRA: predicted functional interactions
Reactome functional interaction network. Organism: Homo sapiens.

- PILRA has a predicted functional interaction (classifier score) with CD300A (0.88), CD300C (0.94), CD33 (0.93), CD4 (0.91), CD53 (0.89), CSF1R (0.89), FCGR1A (0.90), IL12RB1 (0.89), LILRB1 (0.91), LILRB2 (0.91).